Polypeptide chain elongation in Carnobacterium maltaromaticum LMA28

Class: Protein biosynthesis. Proteins placed by automatic annotation (unreviewed entries).

Other members. Genes: efp (BN424_2196, K8ESR9)
